Photosynthesis > photorespiration > aminotransferase activities > glutamate-glyoxylate transaminase
Helianthus annuus, MapMan bin assignment (PLAZA 5.0)

Identifier: 1.3.3.1
Parent bin: Photosynthesis > photorespiration > aminotransferase activities

Genes assigned to this bin (1):
- HanXRQChr08g0208091
